A KEGG organism pathway
Organism: Desulfonema magnum (Prokaryotes > Bacteria > Thermodesulfobacteriota > Desulfonema)
Derived from the reference map by orthology, which does not show that the pathway is active here.

## Interactions and regulation (reference wiring, genes placed by orthology)
- Key: -> activation, -| inhibition, => induced expression, =| repressed expression, --- binding, -+- dissociation, ..> indirect effect, -/- lost interaction, ... state change.
- cheA group (cheA, dnm_012740 [cheA], dnm_040750 [cheA], dnm_041060 [cheA], dnm_044630 [cheA], dnm_046900 [cheA], dnm_053810 [cheA], dnm_056970 [cheA], dnm_063710 [cheA], dnm_065480 [cheA], dnm_087070 [cheA]) -> dnm_029370 [cheY] group (dnm_029370 [cheY], dnm_032690 [cheY], dnm_040780 [cheY], dnm_040970 [cheY], dnm_041010 [cheY], dnm_041040 [cheY], dnm_041050 [cheY], dnm_043960 [cheY], dnm_084530 [cheY], dnm_085900 [cheY], dnm_087050 [cheY]); cheB1 group (cheB1, cheB3, cheB4, cheB5, cheB6, cheB7, dnm_052750 [cheB], dnm_056010 [cheBR]) (phosphorylation)
- cheB1 group -> dnm_000810 [mcp] group (dnm_000810 [mcp], dnm_003030 [mcp], dnm_003400 [mcp], dnm_011120 [mcp], dnm_011180 [mcp], dnm_012700 [mcp], dnm_013080 [mcp], dnm_016900 [mcp], dnm_022500 [mcp], dnm_024060 [mcp], dnm_026350 [mcp], dnm_027050 [mcp], dnm_027350 [mcp], dnm_029280 [mcp], dnm_029510 [mcp], dnm_032390 [mcp], dnm_032780 [mcp], dnm_034100 [mcp], dnm_034130 [mcp], dnm_036860 [mcp], dnm_037650 [mcp], dnm_037700 [mcp], dnm_040700 [mcp], dnm_041070 [mcp], dnm_043320 [mcp], dnm_043700 [mcp], dnm_043710 [mcp], dnm_043730 [mcp], dnm_043900 [mcp], dnm_043920 [mcp], dnm_043940 [mcp], dnm_044670 [mcp], dnm_044690 [mcp], dnm_045090 [mcp], dnm_046200 [mcp], dnm_046300 [mcp], dnm_046920 [mcp], dnm_047110 [mcp], dnm_052250 [mcp], dnm_054880 [mcp], dnm_056030 [mcp], dnm_056810 [mcp], dnm_057590 [mcp], dnm_061540 [mcp], dnm_063560 [mcp], dnm_063680 [mcp], dnm_065450 [mcp], dnm_068170 [mcp], dnm_069770 [mcp], dnm_070330 [mcp], dnm_070420 [mcp], dnm_074860 [mcp], dnm_074880 [mcp], dnm_076730 [mcp], dnm_079310 [mcp], dnm_079440 [mcp], dnm_081710 [mcp], dnm_082840 [mcp], dnm_084360 [mcp], dnm_087020 [mcp], dnm_089560 [mcp], dnm_091700 [mcp], dnm_095080 [mcp], dnm_099400 [mcp], dnm_100190 [mcp]) (demethylation, inhibition)
- dnm_000810 [mcp] group -> the complex of cheW1 group (cheW1, cheW4, cheW5, cheW6, cheW7, cheW8, cheW9, dnm_046910 [cheW], dnm_065470 [cheW], dnm_072100 [cheW]) + cheA group
- dnm_029370 [cheY] group -+- dnm_029380 [cheC] group (dnm_029380 [cheC], dnm_040790 [cheC], dnm_040810 [cheC], dnm_040840 [cheC])
- dnm_029380 [cheC] group --- cheD1 group (cheD1, cheD2, dnm_012630 [cheD], dnm_047090 [cheD], dnm_064410 [cheD])
- cheD1 group -> dnm_000810 [mcp] group
- cheR1 group (cheR1, cheR2, cheR3, cheR4, dnm_012720 [cheR], dnm_012730 [cheR], dnm_056010 [cheBR]) -> dnm_000810 [mcp] group (methylation, inhibition)
- D-Ribose -> dnm_073600 [rbsB]

## Genes
- dnm_000810: Methyl-accepting chemotaxis protein signailling domain-containing protein [K03406]
- dnm_003030: Methyl-accepting chemotaxis protein domain-containing protein, double Cache domain-containing [K03406]
- dnm_003400: Methyl-accepting chemotaxis protein domain-containing protein [K03406]
- dnm_011120: Methyl-accepting chemotaxis receptor protein [K03406]
- dnm_011180: Methyl-accepting chemotaxis receptor protein [K03406]
- dnm_012700: Methyl-accepting chemotaxis protein domain-containing protein [K03406]
- dnm_013080: Methyl-accepting chemotaxis protein signailling domain-containing protein [K03406]
- dnm_016900: Methyl-accepting chemotaxis protein domain-containing protein [K03406]
- dnm_022500: Methyl-accepting chemotaxis protein, double Cache and HAMP domains-containing [K03406]
- dnm_024060: Methyl-accepting chemotaxis protein domain-containing protein [K03406]
- dnm_026350: Methyl-accepting chemotaxis protein [K03406]
- dnm_027050: Methyl-accepting chemotaxis protein signailing-domain containing protein, HAMP domain-containing [K03406]
- dnm_027350: Methyl-accepting chemotaxis protein domain-containing protein [K03406]
- dnm_029280: Methyl-accepting chemotaxis protein signailing-domain containing protein [K03406]
- dnm_029510: Methyl-accepting chemotaxis protein signailing-domain containing protein [K03406]
- dnm_032390: Methyl-accepting chemotaxis protein signailing-domain containing protein [K03406]
- dnm_032780: PAS and HAMP domains-containing protein [K03406]
- dnm_034100: Methyl-accepting chemotaxis protein signailing-domain containing protein [K03406]
- dnm_034130: Methyl-accepting chemotaxis protein signailing-domain containing protein [K03406]
- dnm_036860: Methyl-accepting chemotaxis protein domain-containing protein [K03406]
- dnm_037650: Methyl-accepting chemotaxis protein domain-containing protein, HAMP domain-containing [K03406]
- dnm_037700: Methyl-accepting chemotaxis protein domain-containing protein, double Cache domain-containing [K03406]
- dnm_040700: Methyl-accepting chemotaxis protein signailing-domain containing protein [K03406]
- dnm_041070: Methyl-accepting chemotaxis protein signailling domain-containing protein [K03406]
- dnm_043320: Methyl-accepting chemotaxis protein signailing-domain containing protein [K03406]
- dnm_043700: Methyl-accepting chemotaxis protein signailing-domain containing protein [K03406]
- dnm_043710: Methyl-accepting chemotaxis protein signailing-domain containing protein, HAMP domain-containing [K03406]
- dnm_043730: Methyl-accepting chemotaxis protein signailing-domain containing protein, HAMP domain-containing [K03406]
- dnm_043900: Methyl-accepting chemotaxis protein signailing-domain containing protein, HAMP domain-containing [K03406]
- dnm_043920: Methyl-accepting chemotaxis protein signailing-domain containing protein, HAMP domain-containing [K03406]
- dnm_043940: Methyl-accepting chemotaxis protein signailing-domain containing protein, HAMP domain-containing [K03406]
- dnm_044670: Methyl-accepting chemotaxis protein signailing-domain containing protein, HAMP domain-containing [K03406]
- dnm_044690: Methyl-accepting chemotaxis protein signailing-domain containing protein, HAMP domain-containing [K03406]
- dnm_045090: Methyl-accepting chemotaxis protein signailing-domain containing protein, HAMP domain-containing [K03406]
- dnm_046200: Methyl-accepting chemotaxis protein signailling domain-containing protein [K03406]
- dnm_046300: Methyl-accepting chemotaxis protein signailling domain-containing protein [K03406]
- dnm_046920: Methyl-accepting chemotaxis protein signailling domain-containing protein [K03406]
- dnm_047110: Methyl-accepting chemotaxis protein signailling domain-containing protein, HAMP domain-containing [K03406]
- dnm_052250: Methyl-accepting chemotaxis protein domain-containing protein [K03406]
- dnm_054880: Methyl-accepting chemotaxis protein domain-containing protein [K03406]
- dnm_056030: Methyl-accepting chemotaxis protein domain-containing protein [K03406]
- dnm_056810: Methyl-accepting chemotaxis protein signailing-domain containing protein, HAMP domain-containing [K03406]
- dnm_057590: Methyl-accepting chemotaxis protein signailing-domain containing protein [K03406]
- dnm_061540: Methyl-accepting chemotaxis protein signailling domain-containing protein [K03406]
- dnm_063560: Methyl-accepting chemotaxis protein signailling domain-containing protein [K03406]
- dnm_063680: Methyl-accepting chemotaxis protein signailling domain-containing protein, HAMP domain-containing [K03406]
- dnm_065450: Methyl-accepting chemotaxis protein domain-containing protein, double Cache domain-containing [K03406]
- dnm_068170: Methyl-accepting chemotaxis protein domain-containing protein, double Cache domain-containing [K03406]
- dnm_069770: Methyl-accepting chemotaxis protein domain-containing protein, double Cache domain-containing [K03406]
- dnm_070330: Methyl-accepting chemotaxis protein domain-containing protein [K03406]
- dnm_070420: Methyl-accepting chemotaxis protein signailing domain-containing protein, HAMP domain-containing [K03406]
- dnm_074860: Methyl-accepting chemotaxis protein signailling domain-containing protein [K03406]
- dnm_074880: Methyl-accepting chemotaxis protein, HlyB domain-containing [K03406]
- dnm_076730: Methyl-accepting chemotaxis protein domain-containing protein, double Cache domain-containing [K03406]
- dnm_079310: Methyl-accepting chemotaxis protein signailling domain-containing protein [K03406]
- dnm_079440: Methyl-accepting chemotaxis protein signailling domain-containing protein, HAMP domain-containing [K03406]
- dnm_081710: Methyl-accepting chemotaxis protein signailling domain-containing protein [K03406]
- dnm_082840: Methyl-accepting chemotaxis protein signailing domain-containing protein [K03406]
- dnm_084360: Methyl-accepting chemotaxis protein domain-containing protein, double Cache domain-containing [K03406]
- dnm_087020: Methyl-accepting chemotaxis protein signailingdomain-containing protein, HAMP and double Cache domains-containing [K03406]
- dnm_089560: Methyl-accepting chemotaxis protein, double Cache domain-containing [K03406]
- dnm_091700: Methyl-accepting chemotaxis protein domain-containing protein, double Cache domain-containing [K03406]
- dnm_095080: Methyl-accepting chemotaxis protein domain-containing protein, single Cache and HAMP domain-containing protein [K03406]
- dnm_099400: Methyl-accepting chemotaxis protein signailling domain-containing protein, single cache domain-containing protein [K03406]
- dnm_100190: Methyl-accepting chemotaxis protein, double Cache domain-containing [K03406]
- dnm_073600: Periplasmic binding domain-containing protein [K10439]
- dnm_012740: Two component system histidine kinase, CheA and CheW domains-containing [K03407; EC 2.7.13.3]
- dnm_040750: Two component system histidine kinase, Hpt-family [K03407; EC 2.7.13.3]
- dnm_041060: Two component system histidine kinase, Hpt-family [K03407; EC 2.7.13.3]
- cheA (dnm_043950): Chemotaxis protein CheA [K03407; EC 2.7.13.3]
- dnm_044630: Two component system response regulator/histidine kinase, CheW domain-containing [K03407; EC 2.7.13.3]
- dnm_046900: Two component system histidine kinase, Hpt domain-containing [K03407; EC 2.7.13.3]
- dnm_053810: Two component system response regulator/histidine kinase, CheW domain-containing [K03407; EC 2.7.13.3]
- dnm_056970: Two component system histidine kinase [K03407; EC 2.7.13.3]
- dnm_063710: Two component system histidine kinase [K03407; EC 2.7.13.3]
- dnm_065480: Two component system response regulator/histidine kinase, CheW domain-containing [K03407; EC 2.7.13.3]
- dnm_087070: Two component system histidine kinase, CheW domain-containing [K03407; EC 2.7.13.3]
- cheW1 (dnm_033000): Chemotaxis protein [K03408]
- cheW4 (dnm_040710): Chemotaxis protein [K03408]
- cheW5 (dnm_043690): Chemotaxis protein CheW [K03408]
- cheW6 (dnm_044640): Chemotaxis protein CheW [K03408]
- dnm_046910: CheW-like domain containing-protein [K03408]
- cheW7 (dnm_047100): Chemotaxis protein CheW [K03408]
- dnm_065470: Chemotaxis protein, CheW/CheV-like [K03408]
- cheW8 (dnm_067140): Chemotaxis protein CheW [K03408]
- dnm_072100: CheW domain-containing protein [K03408]
- cheW9 (dnm_087040): Chemotaxis protein CheW [K03408]
- dnm_029370: Two component system response regulator [K03413]
- dnm_032690: Two component system response regulator [K03413]
- dnm_040780: Two component system response regulator [K03413]
- dnm_040970: Two component system response regulator [K03413]
- dnm_041010: Two component system response regulator [K03413]
- dnm_041040: Two component system response regulator [K03413]
- dnm_041050: Two component system response regulator [K03413]
- dnm_043960: Two component system response regulator [K03413]
- dnm_084530: Two component system response regulator [K03413]
- dnm_085900: Two component system response regulator [K03413]
- dnm_087050: Chemotaxis protein [K03413]
- dnm_029380: CheC domain-containing protein [K03410]
- dnm_040790: Chemotaxis protein CheC domain-containing protein [K03410]
- dnm_040810: Chemotaxis protein CheC domain-containing protein [K03410]
- dnm_040840: CheC domain-containing protein [K03410]
- cheB1 (dnm_012650): Protein-glutamate methylesterase/protein-glutamine glutaminase [K03412; EC 3.1.1.61, 3.5.1.44]
- cheB3 (dnm_040720): Protein-glutamate methylesterase/protein-glutamine glutaminase [K03412; EC 3.1.1.61, 3.5.1.44]
- cheB4 (dnm_044700): Protein-glutamate methylesterase/protein-glutamine glutaminase [K03412; EC 3.1.1.61, 3.5.1.44]
- cheB5 (dnm_052730): Protein-glutamate methylesterase/protein-glutamine glutaminase 2 [K03412; EC 3.1.1.61, 3.5.1.44]
- dnm_052750: Two component system response regulator/histidine kinase, CheB domain-containing [K03412; EC 3.1.1.61, 3.5.1.44]
- cheB6 (dnm_065440): Protein-glutamate methylesterase/protein-glutamine glutaminase [K03412; EC 3.1.1.61, 3.5.1.44]
- cheB7 (dnm_067240): Protein-glutamate methylesterase/protein-glutamine glutaminase [K03412; EC 3.1.1.61, 3.5.1.44]
- dnm_056010: Protein-glutamate methylesterase [K13924; EC 2.1.1.80, 3.1.1.61]
- dnm_012630: Putative chemoreceptor glutamine deamidase, CheD-like [K03411; EC 3.5.1.44]
- cheD1 (dnm_012680): putative chemoreceptor glutamine deamidase CheD [K03411; EC 3.5.1.44]
- cheD2 (dnm_012710): putative chemoreceptor glutamine deamidase CheD [K03411; EC 3.5.1.44]
- dnm_047090: Putative chemoreceptor glutamine deamidase, CheD-like [K03411; EC 3.5.1.44]
- dnm_064410: Putative chemoreceptor glutamine deamidase, CheD-like [K03411; EC 3.5.1.44]
- dnm_012720: Chemotaxis protein methyltransferase, CheR-like [K00575; EC 2.1.1.80]
- dnm_012730: Chemotaxis protein methyltransferase, CheR-like [K00575; EC 2.1.1.80]
- cheR1 (dnm_040890): Chemotaxis protein methyltransferase [K00575; EC 2.1.1.80]
- cheR2 (dnm_044710): Chemotaxis protein methyltransferase [K00575; EC 2.1.1.80]
- cheR3 (dnm_065430): Chemotaxis protein methyltransferase [K00575; EC 2.1.1.80]
- cheR4 (dnm_067250): Chemotaxis protein methyltransferase [K00575; EC 2.1.1.80]

This pathway is Bacterial chemotaxis - Desulfonema magnum.
KEGG pathway dmm02030
Class: Cellular Processes > Cell motility

Chemotaxis is the process by which cells sense chemical gradients in their environment and then move towards more favorable conditions. In chemotaxis, events at the receptors control autophosphorylation of the CheA histidine kinase, and the phosphohistidine is the substrate for the response regulator CheY, which catalyzes the transfer of the phosphoryl group to a conserved aspartate. The resulting CheY-P can interact with the switch mechanism in the motor. This interaction causes a change in behavior, such as in direction or speed of rotation of flagella.
